Organism: Thelazia callipaeda. Proteins placed by automatic annotation (unreviewed entries).

Sub-pathway: L-homocysteine from S-adenosyl-L-homocysteine
Step 1 of 1: adenosylhomocysteinase (EC 3.13.2.1). Genes: TCLT_LOCUS5223 (A0A0N5CXU0)
  S-adenosyl-L-homocysteine + H2O = L-homocysteine + adenosine [RHEA:21708]

Pathway: L-homocysteine biosynthesis (amino-acid biosynthesis) in Thelazia callipaeda.
